AGORA2 Neisseria mucosa C102: Methionine and cysteine metabolism
Organism: Neisseria mucosa C102
25 reactions and 28 genes.
Reactions are grouped by the subsystem they have in other AGORA2 strains.

reaction | equation | compartment | EC | gene rule | PMID
5MTHCYST: Methyltransferase | 5 Methyltetrahydropteroyltri L glutamate + S-Adenosyl-L-homocysteine + H+ <-> S-Adenosyl-L-methionine + Tetrahydropteroyltri L glutamate | cytoplasm | 2.1.1.- | HMPREF0604_RS00085 | -
AMTH3A3CPT: S-adenosyl-L-methionine:S-adenosyl-L-methionine 3-amino-3-carboxypropyltransferase | 3 S-Adenosyl-L-methionine <-> 3 5-Methylthioadenosine + 4 H+ + Nicotianamine | cytoplasm | - | HMPREF0604_RS00185 | -
AHC: Adenosylhomocysteinase | S-Adenosyl-L-homocysteine + H2O <-> Adenosine + L-homocysteine | cytoplasm | 3.3.1.1 | HMPREF0604_RS00510 or WP_003745704.1 | -
AHSERL3: O-Acetyl-L-homoserine acetate-lyase | O-Acetyl-L-homoserine + Reduced thioredoxin + thiosulfate(2-) <-> Acetate + H+ + L-homocysteine + Sulfite + Oxidized thioredoxin | cytoplasm | 2.5.1.49 | HMPREF0604_RS05045 or HMPREF0604_RS01300 | -
CYSS3r: cysteine synthase (Thiosulfate) | O-Acetyl-L-serine + Reduced thioredoxin + thiosulfate(2-) <-> Acetate + L-cysteine + H+ + Sulfite + Oxidized thioredoxin | cytoplasm | 2.5.1.47 | HMPREF0604_RS00185 | -
SHSL1r: O-succinylhomoserine lyase reversible | L-cysteine + O-Succinyl-L-homoserine <-> L-cystathionine + H+ + Succinate | cytoplasm | 4.2.99.9 | HMPREF0604_RS02655 or WP_003746489.1 | -
CYSTL: cystathionine b-lyase | L-cystathionine + H2O -> L-homocysteine + Ammonium + Pyruvate | cytoplasm | 4.4.1.8 | 435832.3.570_18.peg | -
CYSTS: Cystathionine Beta-Synthase | L-homocysteine + L-serine -> L-cystathionine + H2O | cytoplasm | 4.2.1.22 | 435832.3.37_5.peg | -
MTHPTGHM: 5 methyltetrahydropteroyltriglutamate homocysteine S methyltransferase | 5 Methyltetrahydropteroyltri L glutamate + L-homocysteine -> L-methionine + Tetrahydropteroyltri L glutamate | cytoplasm | 2.1.1.14 | 435832.3.18_18.peg | -
METAT: Methionine Adenosyltransferase | ATP + H2O + L-methionine -> S-Adenosyl-L-methionine + phosphate + Diphosphate | cytoplasm | 2.5.1.6 | HMPREF0604_RS00040 | -
METSOXR1r: L-methionine-S-oxide reductase, reversible | L-Methionine Sulfoxide + Reduced thioredoxin <-> H2O + L-methionine + Oxidized thioredoxin | cytoplasm | 1.8.4.13, 1.8.4.14 | HMPREF0604_RS05875 | -
SLBSL: 3-sulfolactate bisulfite-lyase | 3-Sulfolactate <-> H+ + Pyruvate + Sulfite | cytoplasm | - | HMPREF0604_RS04330 or WP_003685011.1 | -
HMR_6515: 3-Mercaptopyruvate:Cyanide Sulfurtransferase | 3-mercaptopyruvate + Sulfite -> Pyruvate + thiosulfate(2-) | cytoplasm | 2.8.1.2 | WP_003747703.1 or HMPREF0604_RS02675 | -
AHCYSNS_r: S-adenosylhomocysteine nucleosidase reversible | S-Adenosyl-L-homocysteine + H2O <-> Adenine + S-Ribosyl-L-homocysteine | cytoplasm | 3.2.2.9 | HMPREF0604_RS04625 and HMPREF0604_RS04625 | -
RHCCE: S-ribosylhomocysteine cleavage enzyme | S-Ribosyl-L-homocysteine -> 4,5-dihydroxy-2,3-pentanedione + L-homocysteine | cytoplasm | 4.4.1.21 | HMPREF0604_RS07060 | -
HSERTA: homoserine O-trans-acetylase | Acetyl-CoA + L-homoserine <-> O-Acetyl-L-homoserine + CoA | cytoplasm | 2.3.1.31 | 435832.3.928.peg | -
AHSERL2: O-acetylhomoserine (thiol)-lyase | O-Acetyl-L-homoserine + Hydrogen sulfide -> Acetate + H+ + L-homocysteine | cytoplasm | 2.5.1.49 | 435832.3.1072.peg or 435832.3.283.peg | -
MCLOR: 3-Mercaptolactate:NAD+ Oxidoreductase | 3-Mercaptolactate + NAD+ <-> H+ + 3-mercaptopyruvate + NADH | cytoplasm | 1.1.1.27 | HMPREF0604_RS02640 | -
MCPST: 3-Mercaptopyruvate Sulfurtransferase | hydrogen cyanide + 3-mercaptopyruvate -> H+ + Pyruvate + thiocyanate | cytoplasm | 2.8.1.2 | WP_003747703.1 or HMPREF0604_RS02675 | -
RE3009C | Phosphoadenosine phosphosulfate + Reduced thioredoxin -> 2 H+ + adenosine 3,5-bismonophosphate(4-) + Sulfite + Oxidized thioredoxin | cytoplasm | - | HMPREF0604_RS04470 and HMPREF0604_RS04470 | -
SERATi: Serine acetyltransferase (EC 2.3.1.30) | Acetyl-CoA + L-serine -> O-Acetyl-L-serine + CoA | cytoplasm | 2.3.1.30 | 435832.3.1128_1.peg or 435832.3.1352_2.peg | -
CYSS: cysteine synthase | O-Acetyl-L-serine + Hydrogen sulfide -> Acetate + L-cysteine + H+ | cytoplasm | 2.5.1.47 | 435832.3.37_5.peg | -
SHSL2: O-succinylhomoserine lyase (H2S), irreversible | Hydrogen sulfide + O-Succinyl-L-homoserine -> H+ + L-homocysteine + Succinate | cytoplasm | 4.2.99.9 | HMPREF0604_RS01300 or HMPREF0604_RS05045 or WP_003747403.1 | -
SHSL4: O-succinylhomoserine lyase (elimination) | H2O + O-Succinyl-L-homoserine -> 2-Oxobutanoate + H+ + Ammonium + Succinate | cytoplasm | - | HMPREF0604_RS02655 or WP_003746489.1 | -
r0060: L-Serine Ammonia-Lyase Ec:4.3.1.17 | L-serine -> Ammonium + Pyruvate | cytoplasm | 4.3.1.17 | HMPREF0604_RS08760 and HMPREF0604_RS08760 | -

Genes: HMPREF0604_RS00085, HMPREF0604_RS00510, WP_003745704.1, HMPREF0604_RS04625, 435832.3.1072.peg, 435832.3.283.peg, HMPREF0604_RS05045, HMPREF0604_RS01300, HMPREF0604_RS00185, 435832.3.37_5.peg, 435832.3.570_18.peg, WP_003747703.1, HMPREF0604_RS02675, 435832.3.928.peg, HMPREF0604_RS02640, HMPREF0604_RS00040, HMPREF0604_RS05875, 435832.3.18_18.peg, HMPREF0604_RS04470, HMPREF0604_RS07060, 435832.3.1128_1.peg, 435832.3.1352_2.peg, HMPREF0604_RS02655, WP_003746489.1, WP_003747403.1, HMPREF0604_RS04330, WP_003685011.1, HMPREF0604_RS08760